Lysine biosynthesis in Agarivorans gilvus WH0801

Genome GCF_001420915.1 (Gammaproteobacteria); 10 of 12 orthologous groups present.

- MetL1, Aspartate kinase (COG0527; EC 2.7.2.4): AR383_RS06160 (WP_055732340.1, 404 aa), AR383_RS08520 (WP_055732744.1, 823 aa), AR383_RS12185 (WP_055733381.1, 478 aa), AR383_RS15090 (WP_055733883.1, 802 aa)
- Asd, Aspartate-semialdehyde dehydrogenase (COG0136; EC 1.2.1.11): AR383_RS04395 (WP_055732033.1, 334 aa), AR383_RS13085 (WP_055733534.1, 369 aa)
- DapA, 4-hydroxy-tetrahydrodipicolinate synthase (COG0329; EC 4.3.3.7): AR383_RS03775 (WP_055731921.1, 297 aa), AR383_RS19350 (WP_055734608.1, 290 aa)
- DapB, 4-hydroxy-tetrahydrodipicolinate reductase (COG0289; EC 1.17.1.8): AR383_RS06765 (WP_055732446.1, 270 aa)
- DapD, Tetrahydrodipicolinate N-succinyltransferase (COG2171; EC 2.3.1.117): AR383_RS20995 (WP_055734903.1, 345 aa)
- AbgB, N-acetyldiaminopimelate deacetylase (COG1473; EC 3.5.1.47): AR383_RS03360 (WP_055731845.1, 389 aa)
- DapF, Diaminopimelate epimerase (COG0253; EC 5.1.1.7): AR383_RS13765 (WP_055733652.1, 276 aa)
- LysA, Diaminopimelate decarboxylase (COG0019; EC 4.1.1.20): AR383_RS13760 (WP_055733651.1, 417 aa)
- ARO8, 2-aminoadipate aminotransferase (COG1167; EC 2.6.1.39): AR383_RS11465 (WP_055735028.1, 457 aa), AR383_RS18300 (WP_055734437.1, 473 aa), AR383_RS19425 (WP_055734621.1, 461 aa)
- LysX, LysW-2-aminoadipate ligase (COG0189; EC 6.3.2.43): AR383_RS14370 (WP_055733757.1, 301 aa), AR383_RS20455 (WP_055734805.1, 484 aa)
Not found in this genome: Lys2b (COG3320), Saccharopine reductase (COG1748)
